Target: A0A8J8XB15
Organism: Rattus norvegicus (translated from human by orthology)
Identifier: A0A8J8XB15

Regulation collected from pathway and interaction resources:
- B2m (Beta-2-microglobulin) activates A0A8J8XB15 [BioGRID, DIP, HINT, HPRD, IntAct, Lit-BM-17, SPIKE, Wang; PMID 12244049, 17057332, 10975842, 1525820, 8624812, 9660937, 10064069, 10429675, 10435578, 10540345, 10593938, 10601290, 10634787, 10843695, 10850706, 10878370, 11287414, 11323700, 11391001, 11502003, 11544315, 11584024, 11738047, 11823531, 12097420, 12391232, 12411439, 12530975, 12796775, 12897781, 12939341, 1448153, 14555655, 14563323, 14734527, 15004033, 15128805, 15226359, 15494511, 15537658, 15537660, 15583017, 15657948, 15713487, 15718280, 15814707, 15821084, 15837811, 15849183, 16041067, 16081817, 16089503, 16148129, 16186824, 16197958, 16221670, 16275762, 16323248, 16388312, 16455647, 16474394, 16600963, 16702212, 16951352, 16962135, 16963442, 17056715, 17142892, 17259989, 17644531, 17719062, 17825839, 18270323, 18275829, 18332182, 18339401, 18448674, 18540051, 18549801, 18650441, 18836451, 19139173, 19167249, 19177349, 19196958, 19234124, 19307587, 19342659, 19412183, 19542454, 19605354, 19617632, 19655750, 19655751, 19698083, 19955560, 20053942, 20064447, 20064448, 20122941, 20212169, 2038058, 20483993, 20566715, 20616031, 20619457, 20806940, 20831383, 20844028, 20934997, 21124993, 21280120, 21282516, 21538979, 21543847, 21645925, 21795600, 21937447, 21943705, 22019736, 22020283, 22140258, 22160697, 22245737, 22323539, 22343629, 22645359, 22722860, 22952231, 23015716, 23042604, 23161907, 23236061, 23255554, 23521884, 23566939, 23569211, 23678186, 23698002, 23749632, 24018270, 24163410, 24192765, 24196962, 24338476, 24395804, 2450918, 24509977, 24550293, 24550723, 24563253, 24600035, 24759101, 24829406, 24886641, 24990997, 25028510, 25311806, 25348595, 25355921, 25392532, 25452463, 25471691, 25480565, 25505266, 25808313, 25855358, 2594067, 26429912, 26688548, 26748477, 26758806, 26824387, 26917722, 26983786, 27036003, 27045007, 27183386, 27183389, 27238970, 27239036, 27385781, 27638468, 27645996, 27649529, 27738054, 27903649, 28179428, 28218747, 28250417, 28552904, 28572406, 28615212, 28649982, 28686208, 28698575, 28855257, 28903331, 28931605, 28945243, 28972140, 28975614, 29107940, 29209312, 29437277, 29441070, 29531227, 29735483, 29950410, 30053426, 30087171, 30087334, 30315122, 30365927, 30410026, 30575715, 30617019, 30792391, 30930889, 31091334, 31226552, 31273318, 31296658, 31324691, 31396224, 31555277, 31601650, 31690625, 31694909, 31723204, 31740583, 31765434, 31803176, 31811120, 32102902, 32117305, 32161266, 32310221, 32404419, 32518267, 32532817, 32645549, 32807968, 32817371, 32913893, 33074657, 33441440, 33468649, 33521593, 33649166, 33740187, 33846289, 33945786, 33961781, 34006841, 34244493, 34280257, 34321228, 34384783, 34489470, 34506741, 34685626, 34732890, 34857854, 34967442, 35013235, 35108401, 35124005, 35186375, 35255101, 35310951, 35347236, 35379743, 35484264, 35547730, 35587797, 35667438, 35705051, 35840635, 35851311, 35931021, 35948544, 35964029, 35985289, 36115831, 36130828, 36275878, 36302758, 36381658, 36477533, 36593402, 36761745, 36806685, 36897229, 37100770, 37217466, 37296297, 37330172, 37353482, 37490916, 37596268, 37604828, 37661929, 37811811, 37872153, 38039376, 38113889, 38377192, 38684663, 38684865, 38691588, 38742159, 3878413, 7694806, 7862664, 7935798, 8624811, 8805302, 8906788, 8945469, 8955188, 8976183, 9177355, 9586631, 9605335, 9741848, 9878435, 9892618, 9228302, 93026, 25740999, 26186194, 26439010, 16189514]
- Klrd1 acts on A0A8J8XB15 [HINT, HPRD, Ramilowski2015, SPIKE; PMID 18083576, 18332182, 18448674, 9886400, 14734748, 8046333, 9405670, 9486650, 9815261, 16189514]
- Src (Proto-oncogene tyrosine-protein kinase Src) acts on A0A8J8XB15 [BEL-Large-Corpus, HPRD, PhosphoPoint, PhosphoSite, SIGNOR, iPTMnet, phosphoELM; PMID 6304688, 6333425, 15212693]
- A6J4J4 acts on A0A8J8XB15 [SPIKE; PMID 17525332]
- Cd47 acts on A0A8J8XB15 [Cellinker, Wojtowicz2020; PMID 32822567]
- Erbb2 acts on A0A8J8XB15 [HINT, HPRD, PhosphoPoint, Ramilowski2015; PMID 10593938]
- Myc (Myc proto-oncogene protein) inhibits A0A8J8XB15 [SPIKE; PMID 17093053]
- Prkaca acts on A0A8J8XB15 [HPRD, PhosphoSite, phosphoELM; PMID 6333425]
- Prkar1a acts on A0A8J8XB15 [HPRD, PhosphoSite, iPTMnet, phosphoELM; PMID 6333425]
- Prkca acts on A0A8J8XB15 [HPRD, HPRD-phos, PhosphoPoint, PhosphoSite, SIGNOR, iPTMnet, phosphoELM; PMID 2941417]
- Signalling regulators without a cited paper, each inhibits A0A8J8XB15: A0A8I5Y6P1, Cd80, Cd86, Jun, Rreb1 [Wang]
- Signalling regulators without a cited paper, each activates A0A8J8XB15: A0A8I5ZN08, A0A8I6A4N8, A0A8I6AEQ7, A0A8I6ANZ6, A6K252, A6KRA3, Fgfr1, Hmbs, Ido1, Ifna1, Ifna4l1, Ifng, Ifnl1, Ifnl3, LOC120103158, LOC120103159, LOC120103164, Lbr, Phgdh, Runx1 [Wang]
- Signalling regulators without a cited paper, each acts on A0A8J8XB15: Prkcb, Prkcd, Prkce, Prkcg, Prkx [HPRD, PhosphoSite, phosphoELM]
- Rfx1 induces transcription of A0A8J8XB15 [ExTRI, NTNU.Curated; PMID 10779326, 11258423, 12618906, 15461447, 16166641, 16730065, 8051086, 9118943, 9401005, 9806546]
- A6K2T4 induces transcription of A0A8J8XB15 [ENCODE-proximal, ExTRI, HTRI, HTRIdb, NTNU.Curated, DoRothEA confidence D; PMID 10779326, 11258423, 12618906, 12697811, 14678199, 17611194, 8717517, 9401005, 9806546]
- Rfxank induces transcription of A0A8J8XB15 [ExTRI, NTNU.Curated; PMID 10779326, 11258423, 12215433, 12618906, 16166641, 16236793, 7935401, 9806546]
- Irf1 induces transcription of A0A8J8XB15 [ARACNe-GTEx, DoRothEA-A, ExTRI, HOCOMOCO, HTRI, HTRIdb, JASPAR, TRRUST, DoRothEA confidence A; PMID 11087747, 11777545, 14530341, 19428110, 19758196, 8990383, 9858567]
- Myc (Myc proto-oncogene protein) activates (majority of sources) or inhibits A0A8J8XB15 [ExTRI, GEREDB, NTNU.Curated, SIGNOR, TRRUST, DoRothEA confidence D; PMID 1396976, 17637797, 8206526, 8530149, 9839551]
- Rfxap induces transcription of A0A8J8XB15 [ExTRI, NTNU.Curated; PMID 10779326, 11258423, 12618906, 9118943, 9806546]
- A0A8I6AMA1 inhibits (majority of sources) or activates A0A8J8XB15 [ExTRI, GEREDB, NTNU.Curated, TRRUST, DoRothEA confidence D; PMID 1991301, 8428579, 8895520]
- Nfya induces transcription of A0A8J8XB15 [NTNU.Curated; PMID 10779326, 16730065, 8051086]
- Rela induces transcription of A0A8J8XB15 [ExTRI, TRRUST, DoRothEA confidence D; PMID 10845913, 12574356, 19428110]
- Creb1 (Cyclic AMP-responsive element-binding protein 1) induces transcription of A0A8J8XB15 [NTNU.Curated, RegNetwork, TRED, DoRothEA confidence D; PMID 15461447, 16730065]
- Foxp3 induces transcription of A0A8J8XB15 [ExTRI, HTRIdb, NTNU.Curated; PMID 24523508, 20554955]
- A0A0G2JSI8 regulates transcription of A0A8J8XB15 [DoRothEA-reviews, DoRothEA confidence A; PMID 17721441]
- A0A8I6AJP7 represses transcription of A0A8J8XB15 [GOA; PMID 1460054]
- A6HC66 regulates transcription of A0A8J8XB15 [HTRIdb; PMID 19828020]
- A6JP69 induces transcription of A0A8J8XB15 [TRRUST, DoRothEA confidence D; PMID 1409593]
- A6K9B6 represses transcription of A0A8J8XB15 [TRRUST, DoRothEA confidence D; PMID 23592762]
- Gata1 (Erythroid transcription factor) induces transcription of A0A8J8XB15 [ExTRI, GEREDB, NTNU.Curated; PMID 15226423]
- Hsf1 induces transcription of A0A8J8XB15 [ExTRI, HOCOMOCO, JASPAR, TRRUST, DoRothEA confidence C; PMID 11005379]
- Pgr induces transcription of A0A8J8XB15 [ExTRI, NTNU.Curated; PMID 16684846]
- Ppara (Peroxisome proliferator-activated receptor alpha) induces transcription of A0A8J8XB15 [ExTRI, NTNU.Curated; PMID 11861426]
- Rreb1 represses transcription of A0A8J8XB15 [ExTRI, NTNU.Curated; PMID 19890057]
- Sp1 (Transcription factor Sp1) induces transcription of A0A8J8XB15 [RegNetwork, TRED, TRRUST, DoRothEA confidence A; PMID 11137218]
- Yy1 induces transcription of A0A8J8XB15 [ExTRI, GEREDB, NTNU.Curated; PMID 11132148]
- Binding partners, no direction known: A0A023ILQ2 [HPRD, SPIKE; PMID 9103419, 9551969, 16189514]; A0A0G2K4S5 [HINT, IntAct, SPIKE; PMID 17353931, 33961781, 17145710]; A0A8I5ZJI4 [BioGRID, HINT, HPRD, SPIKE; PMID 11502003, 21815906, 32532817, 37100770, 16189514]; A0A8I5ZXB3 [BioGRID, HINT, HPRD, SPIKE; PMID 11502003, 21815906, 32532817, 37100770, 16189514]; A0A8I6A2T7 [HPRD, SPIKE; PMID 16169070, 17145710]; A0A8I6GK28 [BioGRID, HINT, HPRD, SPIKE; PMID 11502003, 21815906, 32532817, 37100770, 16189514]; A0A8J8XB15 [BioGRID, DIP, HINT, HPRD, IntAct, SPIKE; PMID 12874224, 18550825, 10843695, 11391001, 12391232, 12411439, 12853576, 14563323, 15128805, 1525820, 15537658, 15814707, 16186824, 16323248, 16388312, 16455647, 16962135, 17353931, 17719062, 17825839, 18332182, 18339401, 18448674, 19139173, 19167249, 19307587, 19412183, 19617632, 19655750, 19655751, 19955560, 20053942, 20064447, 20122941, 20483993, 20619457, 20806940, 20831383, 21282516, 21538979, 21645925, 21937447, 22140258, 22160697, 22245737, 22952231, 23015716, 23042604, 23678186, 23698002, 24192765, 24338476, 24395804, 24829406, 25348595, 25808313, 26429912, 26917722, 27183389, 27239036, 27385781, 27903649, 28250417, 28945243, 28972140, 28975614, 29209312, 29735483, 30087171, 30087334, 30365927, 30930889, 31555277, 31765434, 32102902, 32161266, 32518267, 32645549, 33074657, 33649166, 33945786, 33961781, 34006841, 34321228, 34384783, 34489470, 34506741, 35013235, 35255101, 35347236, 35379743, 35547730, 35705051, 35840635, 35931021, 36302758, 36381658, 37490916, 37661929, 37872153, 38039376, 38113889, 38684663, 38684865, 38742159, 3878413, 7694806, 9531263, 9605335, 9660937, 9878435, 10190906, 15670976, 8617928, 8760804, 22802125, 28348268, 17145710]; A0A8J8YPS9 [HINT, IntAct, SPIKE; PMID 17353931, 33961781, 17145710]; Alk [HINT, SPIKE; PMID 29441070, 17145710]; Arhgef4 [SPIKE; PMID 20936779]; Atf7ip [HPRD, SPIKE; PMID 15231748]; Bcap31 [BioGRID, HPRD, Lit-BM-17; PMID 17056546, 11163199, 19342655]; Calr [BioGRID, DIP, HPRD, SPIKE; PMID 9427624, 8769474, 16189514]; Copb1 [HPRD, SPIKE; PMID 12582157, 16713569]; D3ZS82 [BioGRID, HINT, HPRD, SPIKE; PMID 11502003, 21815906, 32532817, 37100770, 16189514]; Derl1 [BioGRID, HPRD; PMID 15215855, 21245296]; E9PTZ9 [HINT, IntAct, SPIKE; PMID 17353931, 33961781, 17145710]; F1LQF2 [HINT, IntAct, SPIKE; PMID 17353931, 33961781, 17145710]; F7EQP4 [HPRD, SPIKE; PMID 9103419, 16189514]; Hspa5 [BioGRID, HPRD; PMID 7957306]; Magea10-ps5 [BioGRID, HINT, HPRD, SPIKE; PMID 11502003, 21815906, 32532817, 37100770, 16189514]; Magea4 [BioGRID, HINT, HPRD, SPIKE; PMID 11502003, 21815906, 32532817, 37100770, 16189514]; Mt-co2 [HINT, SPIKE; PMID 17353931, 22722860, 17145710]; Pdia3 [HINT, HPRD, SPIKE; PMID 17467700, 35948544, 9545232, 16189514]; RT1-A2 [HINT, IntAct, SPIKE; PMID 17353931, 33961781, 17145710]; RT1-CE11 [HINT, IntAct, SPIKE; PMID 17353931, 33961781, 17145710]; Tapbp [HINT, HPRD, IntAct, KEGG, Lit-BM-17, Wang; PMID 24163410, 29107940, 33961781, 35948544, 36115831, 8769474, 26439010]